A KEGG organism pathway
Organism: Sciurus carolinensis (gray squirrel) (Eukaryotes > Animals > Mammals > Rodents)
The steps and any description are KEGG's general ones. This genome's genes are matched to them by orthology.

Interactions and regulation (reference wiring, genes placed by orthology):
- Wnt1 group (Wnt1, Wnt2b, Wnt2, Wnt3a, Wnt3, Wnt4, Wnt5a, Wnt5b, Wnt6, Wnt7a, Wnt7b, Wnt8b, Wnt8a, Wnt9a, Wnt9b, Wnt10a, Wnt10b, Wnt11, Wnt16) activates Fzd7 group (Fzd7, Fzd1, Fzd2, Fzd3, Fzd4, Fzd8, Fzd5, Fzd6, Fzd9, Fzd10).
- Fzd7 group activates Dvl1/Dvl2/Dvl3.
- Dvl1/Dvl2/Dvl3 inhibits Gsk3b.
- The complex of Gsk3b + Axin1/Axin2 + Apc2/Apc inhibits Ctnnb1.
- The complex of Pard6g/Pard6a/Pard6b + Prkci/Prkcz + Cdc42/124990642 [CDC42]/124993558 [CDC42] + Pard3 binds the complex of Magi1 + Pten.
- Ube3a inhibits the complex of Crb3 + Patj + Pals1, the complex of Magi1 + Pten and the complex of Scrib + Dlg1/Dlg2/Dlg3 + Llgl1/Llgl2.
- Ticam1 activates Traf3.
- Traf3 activates the complex of Ikbke + Tbk1.
- The complex of Ikbke + Tbk1 activates Irf3.
- Irf3 induces expression of Ifnb1 group (Ifnb1, 124963924 [IFNB], 124963958 [IFNB], 124964114 [IFNB], 124965019 [IFNB]).
- Ube3a activates Ctnnb1.
- Ctnnb1 binds Tert.
- Tert binds Tcf7/Tcf7l1/Tcf7l2.
- Crebbp/Ep300 activates Tp53.
- Tada3 activates Tp53.
- Vwf group (Vwf, Thbs1, Comp, Thbs3, Thbs4, Thbs2, Fn1, Col1a1, Col1a2, Col2a1, Col4a5, Col4a6, Col4a4, Col4a3, Col4a2, Col4a1, Col6a3, Col6a6, Col6a2, Col6a5, Col6a1, Lama1, Lama2, Lama4, Lamb1, Lamb2, Lamb3, Lamb4, Lamc1, Lamc2, Lamc3, Chad, Reln, Spp1, Vtn, Tnn, Tnr, Ibsp, 124993408 [COL6A]) activates the complex of Itga1 group (Itga1, Itga2, Itga2b, Itga3, Itga4, Itga5, Itga6, Itga7, Itga8, Itga9, Itga10, Itga11, Itgav) + Itgb1 group (Itgb1, Itgb3, Itgb4, Itgb5, Itgb6, Itgb7, Itgb8) + Ptk2.
- Tnf activates Tnfrsf1a.
- Faslg activates Fas.
- Fas activates Fadd.
- Fadd activates Casp8.
- Casp8 activates Casp3/124972492 [CASP3].
- Tradd activates Fadd.
- Ptk2 activates Pxn.
- Pten inhibits Phosphatidylinositol-3,4,5-trisphosphate.
- Phosphatidylinositol-3,4,5-trisphosphate activates Akt3/Akt2/Akt1.
- Akt3/Akt2/Akt1 inhibits the complex of Tsc1 + Tsc2 and Foxo1.
- Akt3/Akt2/Akt1 inhibits Bad and Gsk3b by phosphorylation.
- Akt3/Akt2/Akt1 activates Ikbkg/Chuk/Ikbkb and Mdm2/124971738 [MDM2] by phosphorylation.
- Akt3/Akt2/Akt1 indirectly activates Vegfa.
- The complex of Tsc1 + Tsc2 inhibits Rheb.
- Rheb activates Mtor.
- Mtor activates Rps6kb2/Rps6kb1 by phosphorylation.
- Mtor inhibits Eif4ebp1/124991326 [EIF4EBP1] by phosphorylation.
- Ikbkg/Chuk/Ikbkb indirectly activates Nfkb1/Rela.
- Gsk3b inhibits Ccnd1 by phosphorylation.
- Foxo1 induces expression of Cdkn1b and Cdkn1a.
- Cdkn1a inhibits the complex of Cdk2 + Ccne1/Ccne2.
- The complex of Cdk2 + Ccne1/Ccne2 activates Rb1/Rbl1/Rbl2.
- Rb1/Rbl1/Rbl2 dissociates from E2f1.
- E2f1 induces expression of Ccna1/Ccna2 and Ccne1/Ccne2.
- Cdkn1b inhibits the complex of Cdk4/Cdk6 + Ccnd1/Ccnd2/Ccnd3 and the complex of Cdk2 + Ccne1/Ccne2.
- The complex of Cdk4/Cdk6 + Ccnd1/Ccnd2/Ccnd3 activates Rb1/Rbl1/Rbl2.
- Mdm2/124971738 [MDM2] inhibits Tp53.
- Ube3a inhibits the complex of Tsc1 + Tsc2 by phosphorylation.
- Ppp2cb group (Ppp2cb, Ppp2ca, Ppp2r1b, Ppp2r1a, Ppp2r2a, Ppp2r2d, Ppp2r2b, Ppp2r2c, Ppp2r3b, Ppp2r3c, Ppp2r3a, Ppp2r5b, Ppp2r5a, Ppp2r5e, Ppp2r5c, Ppp2r5d, 124962449 [PPP2R3], 124973978 [PPP2R5]) inhibits Akt3/Akt2/Akt1.
- Ube3a inhibits Tp53.
- Tp53 induces expression of Cdkn1b and Cdkn1a.
- Psmc1 activates Rb1/Rbl1/Rbl2.
- 124986803 [PDGFRB] activates Pik3cd group (Pik3cd, Pik3cb, Pik3ca, Pik3r2, Pik3r1) and Grb2.
- Pik3cd group activates Phosphatidylinositol-3,4,5-trisphosphate.
- Grb2 activates Sos1/Sos2/124974041 [SOS].
- Sos1/Sos2/124974041 [SOS] activates Hras group (Hras, Kras, Nras, 124991017 [KRAS]).
- Hras group activates Raf1.
- Raf1 activates Map2k1/Map2k2 by phosphorylation.
- Map2k1/Map2k2 activates Mapk3/Mapk1 by phosphorylation.
- Egf activates Egfr.
- Egfr activates Grb2.
- Egfr induces expression of Ptgs2.
- Egfr indirectly activates Pik3cd group.
- Ptgs2 activates Prostaglandin E2.
- Atp6v1a group (Atp6v1a, Atp6v1b1, Atp6v1b2, Atp6v1c1, Atp6v1c2, Atp6v1d, Atp6v1e2, Atp6v1e1, Atp6v1f, Atp6v1g3, Atp6v1g1, Atp6v1g2, Atp6v1h, Tcirg1, Atp6v0a1, Atp6v0a2, Atp6v0a4, Atp6v0d1, Atp6v0d2, Atp6v0e1, Atp6v0e2, Atp6v0c, Atp6v0b, Atp6ap1, 124980311 [ATPeV1B], 124983491 [ATPeV1F], 124966755 [ATPeV1G], 124987587 [ATPeV1G], 124995009 [ATPeV1G], 124970482 [ATPeV0C]) inhibits Egfr.
- Ube3a inhibits Nfx1.
- Nfx1 represses expression of Tert.
- The complex of Hdac1/Hdac2 + Chd4 inhibits Irf1.
- Irf1 induces expression of Ifnb1 group.
- Prostaglandin E2 activates Ptger4.
- Ptger4 activates Gnas/124978161 [GNAS].
- Gnas/124978161 [GNAS] indirectly activates 3',5'-Cyclic AMP.
- 3',5'-Cyclic AMP activates Prkaca/Prkacb.
- Prkaca/Prkacb activates Creb1 group (Creb1, Creb3l1, Creb3, Creb3l3, Creb3l4, Creb3l2, Creb5).
- Prkaca/Prkacb inhibits Bax by phosphorylation.
- Creb1 group induces expression of Ptger4.
- 124964632 [IFNA] group (Ifnb1, 124964632 [IFNA], 124964656 [IFNA], 124964659 [IFNA], 124964665 [IFNA], 124964666 [IFNA], 124964667 [IFNA], 124964668 [IFNA], 124964675 [IFNA], 124964679 [IFNA], 124964683 [IFNA], 124964869 [IFNA], 124963924 [IFNB], 124963958 [IFNB], 124964114 [IFNB], 124965019 [IFNB]) activates the complex of Ifnar1 + Ifnar2.
- The complex of Ifnar1 + Ifnar2 activates Stat2.
- The complex of Ifnar1 + Ifnar2 binds Jak1 and Tyk2.
- Stat2 binds Stat1.
- Stat1 binds Stat2.
- Irf9 binds the complex of Stat1 + Stat2.
- The complex of Stat1 + Stat2 induces expression of Eif2ak2 and Isg15.
- Jag1 activates Notch1 group (Notch1, Notch2, Notch3, Notch4).
- Lfng/Rfng/Mfng inhibits Notch1 group.
- The complex of Nfx1 + Psen1 indirectly induces expression of Notch1 group.
- Notch1 group induces expression of Hes3 group (Hes3, Hes4, Hes5, 124969264 [HES1]) and Hey2/Hey1.

Genes:
- Wnt2b (124987877): wingless-type MMTV integration site family, member 2 [K00182]
- Wnt2 (124990144): wingless-type MMTV integration site family, member 2 [K00182]
- Wnt3a (124975085): wingless-type MMTV integration site family, member 3 [K00312]
- Wnt3 (124978881): wingless-type MMTV integration site family, member 3 [K00312]
- Wnt4 (124994115): wingless-type MMTV integration site family, member 4 [K00408]
- Wnt5a (124969304): wingless-type MMTV integration site family, member 5 [K00444]
- Wnt5b (124983449): wingless-type MMTV integration site family, member 5 [K00444]
- Wnt6 (124981136): wingless-type MMTV integration site family, member 6 [K00445]
- Wnt7a (124971065): wingless-type MMTV integration site family, member 7 [K00572]
- Wnt7b (124983640): wingless-type MMTV integration site family, member 7 [K00572]
- Wnt8b (124985494): wingless-type MMTV integration site family, member 8 [K00714]
- Wnt8a (124987547): wingless-type MMTV integration site family, member 8 [K00714]
- Pkm (124976811): pyruvate kinase PKM isoform X1 [K00873; EC 2.7.1.40]
- 124984818: LOW QUALITY PROTEIN: pyruvate kinase PKM-like [K00873; EC 2.7.1.40]
- 124985839: pyruvate kinase PKM [K00873; EC 2.7.1.40]
- Pik3cd (124963509): phosphatidylinositol 4,5-bisphosphate 3-kinase catalytic subunit delta isoform isoform X1 [K00922; EC 2.7.1.153]
- Pik3cb (124993166): phosphatidylinositol 4,5-bisphosphate 3-kinase catalytic subunit beta isoform [K00922; EC 2.7.1.153]
- Pik3ca (124993330): phosphatidylinositol 4,5-bisphosphate 3-kinase catalytic subunit alpha isoform [K00922; EC 2.7.1.153]
- Wnt9a (124975097): wingless-type MMTV integration site family, member 9 [K01064]
- Wnt9b (124979888): wingless-type MMTV integration site family, member 9 [K01064]
- Pten (124984679): phosphatidylinositol 3,4,5-trisphosphate 3-phosphatase and dual-specificity protein phosphatase PTEN [K01110; EC 3.1.3.16, 3.1.3.48, 3.1.3.67]
- Wnt10a (124981135): wingless-type MMTV integration site family, member 10 [K01357]
- Wnt10b (124983510): wingless-type MMTV integration site family, member 10 [K01357]
- Wnt11 (124960559): wingless-type MMTV integration site family, member 11 [K01384]
- Wnt16 (124990121): wingless-type MMTV integration site family, member 16 [K01558]
- Apc2 (124967865): adenomatous polyposis coli protein 2-like isoform X1 [K02085]
- Apc (124986583): adenomatous polyposis coli protein isoform X1 [K02085]
- Cdk4 (124983907): cyclin-dependent kinase 4 [K02089; EC 2.7.11.22]
- Cdk6 (124990984): cyclin-dependent kinase 6 [K02091; EC 2.7.11.22]
- Ctnnb1 (124969493): catenin beta 1 [K02105]
- Atp6v1h (124958379): V-type proton ATPase subunit H isoform X1 [K02144]
- Atp6v1a (124993037): V-type proton ATPase catalytic subunit A [K02145; EC 7.1.2.2]
- Atp6v0d1 (124967243): V-type proton ATPase subunit d 1 [K02146]
- Atp6v0d2 (124990674): V-type proton ATPase subunit d 2 [K02146]
- Atp6v1b1 (124962679): V-type proton ATPase subunit B, kidney isoform [K02147]
- 124980311: LOW QUALITY PROTEIN: V-type proton ATPase subunit B, brain isoform-like [K02147]
- Atp6v1b2 (124983636): V-type proton ATPase subunit B, brain isoform [K02147]
- Atp6v1c1 (124958849): V-type proton ATPase subunit C 1 [K02148]
- Atp6v1c2 (124963712): V-type proton ATPase subunit C 2 isoform X1 [K02148]
- Atp6v1d (124975913): V-type proton ATPase subunit D [K02149]
- Atp6v1e2 (124962698): V-type proton ATPase subunit E 2-like [K02150]
- Atp6v1e1 (124982547): V-type proton ATPase subunit E 1 [K02150]
- 124983491: V-type proton ATPase subunit F [K02151]
- Atp6v1f (124990678): V-type proton ATPase subunit F [K02151]
- Atp6v1g3 (124962337): V-type proton ATPase subunit G 3 [K02152]
- Atp6v1g1 (124963955): V-type proton ATPase subunit G 1 [K02152]
- 124966755: V-type proton ATPase subunit G 1-like [K02152]
- 124987587: V-type proton ATPase subunit G 2-like isoform X1 [K02152]
- Atp6v1g2 (124988117): V-type proton ATPase subunit G 2 [K02152]
- 124995009: V-type proton ATPase subunit G 1-like [K02152]
- Atp6v0e1 (124987519): V-type proton ATPase subunit e 1 [K02153]
- Atp6v0e2 (124991939): V-type proton ATPase subunit e 2 [K02153]
- Tcirg1 (124958896): V-type proton ATPase 116 kDa subunit a 3-like isoform X1 [K02154]
- Atp6v0a1 (124979733): V-type proton ATPase 116 kDa subunit a 1 isoform X1 [K02154]
- Atp6v0a2 (124990219): V-type proton ATPase 116 kDa subunit a 2 isoform X1 [K02154]
- Atp6v0a4 (124990720): V-type proton ATPase 116 kDa subunit a 4 isoform X1 [K02154]
- Atp6v0c (124970409): V-type proton ATPase 16 kDa proteolipid subunit c [K02155]
- 124970482: V-type proton ATPase 16 kDa proteolipid subunit c-like [K02155]
- Axin1 (124970513): axin-1 isoform X1 [K02157]
- Bad (124958534): Bcl-2-antagonist of cell death [K02158]
- Bax (124966672): apoptosis regulator BAX [K02159]
- 124972492: LOW QUALITY PROTEIN: caspase-3-like [K02187; EC 3.4.22.56]
- Casp3 (124983898): caspase-3 isoform X1 [K02187; EC 3.4.22.56]
- Cdk2 (124982038): cyclin-dependent kinase 2 isoform X1 [K02206; EC 2.7.11.22]
- Fzd2 (124980045): frizzled 2 [K02235]
- Fzd3 (124983712): frizzled 3 [K02329]
- Dvl1 (124961693): segment polarity protein dishevelled [K02353]
- Dvl2 (124981030): segment polarity protein dishevelled [K02353]
- Dvl3 (124993254): segment polarity protein dishevelled [K02353]
- Fzd4 (124959741): frizzled 4 [K02354]
- Fadd (124960510): FAS-associated death domain protein [K02373]
- Fzd8 (124962109): frizzled 5/8 [K02375]
- Fzd5 (124979128): frizzled 5/8 [K02375]
- Fzd6 (124962453): frizzled 6 [K02376]
- Fzd7 (124980367): frizzled 1/7 [K02432]
- Fzd1 (124991618): frizzled 1/7 [K02432]
- Nfkb1 (124994613): nuclear factor NF-kappa-B p105 subunit [K02580]
- Notch1 (124964328): Notch 1 [K02599]
- Tcf7 (124986637): transcription factor 7 [K02620]
- Pik3r2 (124968815): phosphatidylinositol 3-kinase regulatory subunit beta [K02649]
- Pik3r1 (124986648): phosphatidylinositol 3-kinase regulatory subunit alpha isoform X1 [K02649]
- Hras (124958599): GTPase HRas isoform X1 [K02833]
- Fzd9 (124970452): frizzled 9/10 [K02842]
- Fzd10 (124990891): frizzled 9/10 [K02842]
- Psmc1 (124977836): 26S proteasome regulatory subunit T2 [K03062]
- Gsk3b (124992642): LOW QUALITY PROTEIN: glycogen synthase kinase-3 beta-like [K03083; EC 2.7.11.26]
- Sos1 (124963384): son of sevenless [K03099]
- 124974041: son of sevenless [K03099]
- Sos2 (124977045): son of sevenless [K03099]
- Tbpl2 (124977741): TATA box-binding protein-like 2 [K03120]
- Tbp (124988172): TATA-box-binding protein isoform X1 [K03120]
- Tbpl1 (124988286): TATA box-binding protein-like 1 [K03120]
- Tnf (124988890): tumor necrosis factor superfamily, member 2 [K03156]
- Tnfrsf1a (124984003): tumor necrosis factor receptor superfamily member 1A-like [K03158]
- Tradd (124966312): tumor necrosis factor receptor type 1-associated DEATH domain protein [K03171]
- Traf3 (124976672): TNF receptor-associated factor 3 [K03174]
- Wnt1 (124981913): wingless-type MMTV integration site family, member 1 [K03209]
- Ppp2r1b (124958287): serine/threonine-protein phosphatase 2A 65 kDa regulatory subunit A beta isoform isoform X1 [K03456]
- Ppp2r1a (124967003): serine/threonine-protein phosphatase 2A 65 kDa regulatory subunit A alpha isoform [K03456]
- Atp6v0b (124990881): V-type proton ATPase 21 kDa proteolipid subunit c'' isoform X1 [K03661]
- Atp6ap1 (124971871): V-type proton ATPase subunit S1 [K03662]
- Vwf (124982604): von Willebrand factor [K03900]
- Pard3 (124962289): partitioning defective 3 homolog isoform X1 [K04237]
- Ptger4 (124987481): prostaglandin E receptor 4 [K04261]
- Prkaca (124969119): cAMP-dependent protein kinase catalytic subunit alpha isoform X1 [K04345; EC 2.7.11.11]
- Prkacb (124985819): cAMP-dependent protein kinase catalytic subunit beta isoform X1 [K04345; EC 2.7.11.11]
- Ppp2r2a (124982397): serine/threonine-protein phosphatase 2A 55 kDa regulatory subunit B alpha isoform isoform X1 [K04354]
- Ppp2r2d (124984746): serine/threonine-protein phosphatase 2A 55 kDa regulatory subunit B delta isoform isoform X1 [K04354]
- Ppp2r2b (124986762): serine/threonine-protein phosphatase 2A 55 kDa regulatory subunit B beta isoform isoform X1 [K04354]
- Ppp2r2c (124994837): serine/threonine-protein phosphatase 2A 55 kDa regulatory subunit B gamma isoform isoform X1 [K04354]
- Egf (124994951): epidermal growth factor [K04357]
- Egfr (124990601): epidermal growth factor receptor isoform X1 [K04361; EC 2.7.10.1]
- Grb2 (124980188): growth factor receptor-bound protein 2 [K04364]
- Raf1 (124971006): RAF proto-oncogene serine/threonine-protein kinase isoform X1 [K04366; EC 2.7.11.1]
- Map2k1 (124977990): dual specificity mitogen-activated protein kinase kinase 1 [K04368; EC 2.7.12.2]
- Map2k2 (124969568): dual specificity mitogen-activated protein kinase kinase 2 [K04369; EC 2.7.12.2]
- Mapk3 (124970294): mitogen-activated protein kinase 3 [K04371; EC 2.7.11.24]
- Mapk1 (124990635): LOW QUALITY PROTEIN: mitogen-activated protein kinase 1-like [K04371; EC 2.7.11.24]
- Ppp2cb (124983945): serine/threonine-protein phosphatase 2A catalytic subunit beta isoform [K04382; EC 3.1.3.16]
- Ppp2ca (124987135): serine/threonine-protein phosphatase 2A catalytic subunit alpha isoform [K04382; EC 3.1.3.16]
- Axin2 (124980732): axin-2 isoform X1 [K04385]
- Faslg (124962014): tumor necrosis factor ligand superfamily member 6 [K04389]
- Fas (124984583): tumor necrosis factor receptor superfamily member 6-like isoform X1 [K04390]
- Cdc42 (124980858): cell division control protein 42 homolog isoform X1 [K04393]
- 124990642: cell division control protein 42 homolog [K04393]
- 124993558: cell division control protein 42 homolog [K04393]
- Casp8 (124980441): caspase-8-like isoform X1 [K04398; EC 3.4.22.61]
- Tp53 (124980281): cellular tumor antigen p53 [K04451]
- Akt3 (124962260): LOW QUALITY PROTEIN: RAC-gamma serine/threonine-protein kinase-like [K04456; EC 2.7.11.1]
- Akt2 (124966582): RAC-beta serine/threonine-protein kinase [K04456; EC 2.7.11.1]
- Akt1 (124976076): RAC-alpha serine/threonine-protein kinase [K04456; EC 2.7.11.1]
- Chuk (124985256): inhibitor of nuclear factor kappa-B kinase subunit alpha isoform X1 [K04467; EC 2.7.11.10]
- Tcf7l1 (124963199): transcription factor 7-like 1 [K04490]
- Tcf7l2 (124984748): transcription factor 7-like 2 [K04491]
- Crebbp (124969981): CREB-binding protein isoform X1 [K04498; EC 2.3.1.48]
- Ep300 (124982357): histone acetyltransferase p300 isoform X1 [K04498; EC 2.3.1.48]
- Ccnd1 (124958520): G1/S-specific cyclin-D1 [K04503]
- Psen1 (124976090): presenilin-1 isoform X1 [K04505; EC 3.4.23.-]
- Gnas (124975134): guanine nucleotide-binding protein G(s) subunit alpha isoforms XLas isoform X1 [K04632]
- 124978161: neuroendocrine secretory protein 55 [K04632]
- Comp (124968720): cartilage oligomeric matrix protein [K04659]
- Thbs3 (124977787): thrombospondin-3 isoform X1 [K04659]
- Thbs4 (124986832): thrombospondin-4 [K04659]
- Thbs2 (124988631): thrombospondin-2 [K04659]
- Rbl1 (124976795): retinoblastoma-like protein 1 [K04681]
- Rps6kb2 (124958805): ribosomal protein S6 kinase beta-2 isoform X1 [K04688; EC 2.7.11.1]
- Rps6kb1 (124978930): ribosomal protein S6 kinase beta-1 isoform X1 [K04688; EC 2.7.11.1]
- Irf9 (124976669): interferon regulatory factor 9 [K04693]
- Atm (124958109): LOW QUALITY PROTEIN: serine-protein kinase ATM-like [K04728; EC 2.7.11.1]
- Rela (124960546): transcription factor p65 [K04735]
- 124986803: platelet-derived growth factor receptor beta isoform X1 [K05089; EC 2.7.10.1]
- Ifnar1 (124992745): interferon alpha/beta receptor 1-like isoform X1 [K05130]
- Ifnar2 (124992613): interferon alpha/beta receptor 2-like isoform X1 [K05131]
- Tbk1 (124983333): LOW QUALITY PROTEIN: serine/threonine-protein kinase TBK1-like [K05410; EC 2.7.11.10]
- Irf3 (124967322): interferon regulatory factor 3-like isoform X1 [K05411]
- 124964632: interferon alpha [K05414]
- 124964656: interferon alpha [K05414]
- 124964659: interferon alpha [K05414]
- 124964665: interferon alpha [K05414]
- 124964666: interferon alpha [K05414]
- 124964667: interferon alpha [K05414]
- 124964668: interferon alpha [K05414]
- 124964675: interferon alpha [K05414]
- 124964679: interferon alpha [K05414]
- 124964683: interferon alpha [K05414]
- 124964869: interferon alpha [K05414]
- 124963924: interferon beta [K05415]
- 124963958: interferon beta [K05415]
- 124964114: interferon beta [K05415]
- Ifnb1 (124964969): interferon beta [K05415]
- 124965019: interferon beta [K05415]
- Vegfa (124988567): vascular endothelial growth factor A [K05448]
- Magi1 (124969265): atrophin-1 interacting protein 3 (BAI1-associated protein 1) [K05631]
- Lamc1 (124961577): laminin, gamma 1 [K05635]
- Lamb1 (124990133): laminin, beta 1 [K05636]
- Lama1 (124965830): laminin subunit alpha-1-like [K05637]
- Lama2 (124988368): laminin subunit alpha-2 isoform X1 [K05637]
- Fn1 (124978977): fibronectin isoform X1 [K05717]
- Itgb1 (124961697): integrin beta-1 isoform X1 [K05719]
- Ptk2 (124964882): focal adhesion kinase 1 isoform X1 [K05725; EC 2.7.10.2]
- Pxn (124990910): paxillin [K05760]
- Ticam1 (124969552): toll-like receptor adapter molecule 1 [K05842]
- Creb1 (124979032): cyclic AMP-responsive element-binding protein 1 [K05870]
- Lfng (124970295): beta-1,3-N-acetylglucosaminyltransferase lunatic fringe isoform X1 [K05948; EC 2.4.1.222]
- Rfng (124978941): beta-1,3-N-acetylglucosaminyltransferase radical fringe isoform X1 [K05948; EC 2.4.1.222]
- Mfng (124983959): beta-1,3-N-acetylglucosaminyltransferase manic fringe [K05948; EC 2.4.1.222]
- Jag1 (124977608): jagged-1 [K06052]
- 124969264: LOW QUALITY PROTEIN: transcription factor HES-1-like [K06054]
- Hes5 (124986714): hairy and enhancer of split 5 [K06055]
- Hdac1 (124960595): histone deacetylase 1 [K06067; EC 3.5.1.98]
- Hdac2 (124988795): histone deacetylase 2 [K06067; EC 3.5.1.98]
- Prkci (124992914): protein kinase C iota type isoform X1 [K06069; EC 2.7.11.13]
- Crb3 (124969074): crumbs 3 [K06090]
- Pals1 (124975911): MAGUK p55 subfamily member 5 [K06091]
- Patj (124992928): InaD-like protein [K06092]
- Pard6g (124965238): partitioning defective 6 homolog gamma [K06093]
- Pard6a (124966637): partitioning defective 6 homolog alpha isoform X1 [K06093]
- Pard6b (124977384): partitioning defective 6 homolog beta [K06093]
- Llgl1 (124979050): lethal(2) giant larvae protein homolog 1 isoform X1 [K06094]
- Llgl2 (124980707): LLGL scribble cell polarity complex component 2 isoform X1 [K06094]
- Col1a1 (124979730): collagen alpha-1(I) chain [K06236]
- Col1a2 (124990983): collagen alpha-2(I) chain [K06236]
- Col4a5 (124971912): LOW QUALITY PROTEIN: collagen alpha-5(IV) chain-like [K06237]
- Col4a6 (124971964): collagen alpha-6(IV) chain-like [K06237]
- Col4a4 (124980724): collagen alpha-4(IV) chain-like [K06237]
- Col4a3 (124980725): LOW QUALITY PROTEIN: collagen alpha-3(IV) chain-like [K06237]
- Col4a2 (124984841): collagen alpha-2(IV) chain [K06237]
- Col4a1 (124984842): collagen alpha-1(IV) chain [K06237]
- Col6a3 (124979729): LOW QUALITY PROTEIN: collagen alpha-3(VI) chain-like [K06238]
- Col6a6 (124992315): collagen alpha-6(VI) chain [K06238]
- Col6a2 (124992486): LOW QUALITY PROTEIN: collagen alpha-2(VI) chain-like [K06238]
- Col6a5 (124992986): collagen alpha-5(VI) chain-like [K06238]
- 124993408: collagen alpha-4(VI) chain-like isoform X1 [K06238]
- Col6a1 (124993777): collagen alpha-1(VI) chain [K06238]
- Lama4 (124988280): laminin, alpha 4 [K06241]
- Lamb2 (124993319): laminin, beta 2 [K06243]
- Lamb3 (124962035): laminin, beta 3 [K06244]
- Lamb4 (124991860): laminin, beta 4 [K06245]
- Lamc2 (124962178): laminin, gamma 2 [K06246]
- Lamc3 (124964914): laminin, gamma 3 [K06247]
- Chad (124979874): chondroadherin [K06248]
- Reln (124990423): reelin [K06249; EC 3.4.21.-]
- Spp1 (124995123): secreted phosphoprotein 1 [K06250]
- Vtn (124980153): vitronectin-like [K06251]
- Tnn (124962092): tenascin-N-like [K06252]
- Tnr (124962155): tenascin-R isoform X1 [K06252]
- Ibsp (124995020): integrin binding sialoprotein [K06253]
- Itga2b (124980115): integrin alpha-IIb-like [K06476]
- Itga1 (124986496): integrin alpha-1 [K06480]
- Itga2 (124986592): integrin alpha-2 isoform X1 [K06481]
- Itga3 (124979920): integrin alpha-3 isoform X1 [K06482]
- Itga4 (124979906): LOW QUALITY PROTEIN: integrin alpha-4-like [K06483]
- Itga5 (124983277): LOW QUALITY PROTEIN: integrin alpha-5-like [K06484]
- Itga6 (124979839): integrin alpha-6 isoform X1 [K06485]
- Itgav (124979207): integrin alpha-V isoform X1 [K06487]
- Itgb3 (124981113): integrin beta-3-like [K06493]
- Itgb4 (124979923): integrin beta-4 isoform X1 [K06525]
- Itga7 (124982535): integrin alpha-7 isoform X1 [K06583]
- Itga8 (124962106): integrin alpha 8 [K06584]
- Itga9 (124968747): integrin alpha 9 [K06585]
- Itga10 (124979037): integrin alpha 10 [K06586]
- Itga11 (124976813): integrin alpha 11 [K06587]
- Itgb5 (124993057): integrin beta-5 [K06588]
- Itgb6 (124979757): integrin beta-6 isoform X1 [K06589]
- Itgb7 (124981886): integrin beta-7 isoform X1 [K06590]
- Itgb8 (124990629): LOW QUALITY PROTEIN: integrin beta-8-like [K06591]
- Rb1 (124985088): retinoblastoma-associated protein isoform X1 [K06618]
- Cdkn1b (124983239): cyclin-dependent kinase inhibitor 1B [K06624]
- Cdkn1a (124989493): cyclin-dependent kinase inhibitor 1A [K06625]
- Ccne1 (124967069): G1\/S-specific cyclin-E1 [K06626]
- Ccne2 (124977262): G1\/S-specific cyclin-E2 isoform X1 [K06626]
- Ccna1 (124985165): cyclin-A1 [K06627]
- Ccna2 (124994687): LOW QUALITY PROTEIN: cyclin-A2-like [K06627]
- Atr (124992921): serine/threonine-protein kinase ATR isoform X1 [K06640; EC 2.7.11.1]
- 124971738: E3 ubiquitin-protein ligase Mdm2-like [K06643; EC 2.3.2.27]
- Mdm2 (124983594): E3 ubiquitin-protein ligase Mdm2 isoform X1 [K06643; EC 2.3.2.27]
- 124988087: putative HLA class I histocompatibility antigen, alpha chain H isoform X1 [K06751]
- 124988293: class I histocompatibility antigen, Gogo-B*0102 alpha chain-like isoform X1 [K06751]
- 124988294: class I histocompatibility antigen, Gogo-OKO alpha chain-like [K06751]
- 124988326: HLA class I histocompatibility antigen, alpha chain G-like isoform X1 [K06751]
- 124988327: class I histocompatibility antigen, Gogo-C*0203 alpha chain-like isoform X1 [K06751]
- 124988380: class I histocompatibility antigen, Gogo-B*0101 alpha chain-like [K06751]
- 124989788: patr class I histocompatibility antigen, A-126 alpha chain-like isoform X1 [K06751]
- Foxo1 (124985154): forkhead box protein O1 [K07201]
- Mtor (124979992): serine/threonine-protein kinase mTOR [K07203; EC 2.7.11.1]
- Eif4ebp1 (124983324): eukaryotic translation initiation factor 4E binding protein 1 [K07205]
- 124991326: eukaryotic translation initiation factor 4E binding protein 1 [K07205]
- Tsc1 (124964393): tuberous sclerosis 1 [K07206]
- Tsc2 (124970035): tuberin isoform X1 [K07207]
- Rheb (124990711): Ras homolog enriched in brain [K07208]
- Ikbkb (124983354): inhibitor of nuclear factor kappa-B kinase subunit beta isoform X1 [K07209; EC 2.7.11.10]
- Ikbkg (124971778): inhibitor of nuclear factor kappa-B kinase subunit gamma [K07210]
- Ikbke (124962122): inhibitor of nuclear factor kappa-B kinase subunit epsilon isoform X1 [K07211; EC 2.7.11.10]
- Kras (124982118): GTPase KRas isoform X1 [K07827]
- 124991017: GTPase KRas-like [K07827]
- Nras (124962389): GTPase NRas [K07828]
- 124961975: casein kinase I-like [K08957; EC 2.7.11.1]
- 124982688: casein kinase I-like [K08957; EC 2.7.11.1]
- Csnk1a1 (124986275): casein kinase I isoform X1 [K08957; EC 2.7.11.1]
- Creb5 (124991182): cyclic AMP-responsive element-binding protein 5 [K09047]
- Creb3l1 (124958938): cyclic AMP-responsive element-binding protein 3 [K09048]
- Creb3 (124964377): cyclic AMP-responsive element-binding protein 3 [K09048]
- Creb3l3 (124969564): cyclic AMP-responsive element-binding protein 3 [K09048]
- Creb3l4 (124984689): cyclic AMP-responsive element-binding protein 3 [K09048]
- Creb3l2 (124991113): cyclic AMP-responsive element-binding protein 3 [K09048]
- Hes3 (124958410): hairy and enhancer of split 3 [K09088]
- Hes4 (124975970): hairy and enhancer of split 4 [K09089]
- Hey2 (124989775): hairy/enhancer-of-split related with YRPW motif protein 2 [K09091]
- Hey1 (124989877): hairy/enhancer-of-split related with YRPW motif protein 1 isoform X1 [K09091]
- Irf1 (124986747): interferon regulatory factor 1 [K09444]
- Ccnd2 (124982598): G1/S-specific cyclin-D2 [K10151]
- Ccnd3 (124988186): G1/S-specific cyclin-D3 [K10152]
- 124980124: tubulin gamma-1 chain [K10389]
- Tubg2 (124980406): tubulin gamma-2 chain [K10389]
- Ube3a (124977255): LOW QUALITY PROTEIN: ubiquitin-protein ligase E3A-like [K10587; EC 2.3.2.26]
- Ubr4 (124978178): E3 ubiquitin-protein ligase UBR4 isoform X1 [K10691; EC 2.3.2.27]
- Tert (124987078): telomerase reverse transcriptase-like [K11126; EC 2.7.7.49]
- Jak1 (124977081): tyrosine-protein kinase JAK1 [K11217; EC 2.7.10.2]
- Tyk2 (124968696): non-receptor tyrosine-protein kinase TYK2-like isoform X1 [K11219; EC 2.7.10.2]
- Stat1 (124979200): signal transducer and activator of transcription 1 [K11220]
- Stat2 (124983364): signal transducer and activator of transcription 2 [K11221]
- Tada3 (124971120): transcriptional adapter 3 [K11315]
- 124962449: serine/threonine-protein phosphatase 2A regulatory subunit B'' subunit gamma-like [K11583]
- Ppp2r3b (124975681): serine/threonine-protein phosphatase 2A regulatory subunit B'' subunit beta isoform X1 [K11583]
- Ppp2r3c (124977718): serine/threonine-protein phosphatase 2A regulatory subunit B'' subunit gamma isoform X1 [K11583]
- Ppp2r3a (124993238): serine/threonine-protein phosphatase 2A regulatory subunit B'' subunit alpha isoform X1 [K11583]
- Ppp2r5b (124958310): serine/threonine-protein phosphatase 2A 56 kDa regulatory subunit beta isoform [K11584]
- Ppp2r5a (124961576): serine/threonine-protein phosphatase 2A 56 kDa regulatory subunit alpha isoform [K11584]
- 124973978: LOW QUALITY PROTEIN: serine/threonine-protein phosphatase 2A 56 kDa regulatory subunit delta isoform-like [K11584]
- Ppp2r5e (124976126): serine/threonine-protein phosphatase 2A 56 kDa regulatory subunit epsilon isoform isoform X1 [K11584]
- Ppp2r5c (124976854): serine/threonine-protein phosphatase 2A 56 kDa regulatory subunit gamma isoform isoform X1 [K11584]
- Ppp2r5d (124988657): serine/threonine-protein phosphatase 2A 56 kDa regulatory subunit delta isoform isoform X1 [K11584]
- Chd4 (124982743): LOW QUALITY PROTEIN: chromodomain-helicase-DNA-binding protein 4-like [K11643; EC 5.6.2.-]
- Ptgs2 (124962420): prostaglandin G/H synthase 2 [K11987; EC 1.14.99.1]
- Dlg2 (124958668): disks large homolog 2 isoform X1 [K12075]
- Dlg1 (124992640): disks large homolog 1 isoform X1 [K12076]
- Isg15 (124975991): ubiquitin-like protein ISG15 [K12159]
- Nfx1 (124964480): transcriptional repressor NF-X1 isoform X1 [K12236]
- Nherf1 (124980876): sodium/hydrogen exchange regulatory cofactor NHE-RF1 [K13365]
- Bcap31 (124971782): B-cell receptor-associated protein 31 [K14009]
- 124974602: bcl-2 homologous antagonist/killer-like [K14021]
- 124988289: bcl-2 homologous antagonist/killer-like [K14021]
- Bak1 (124988679): bcl-2 homologous antagonist/killer [K14021]
- Scrib (124988598): protein scribble [K16175]
- Eif2ak2 (124963590): interferon-induced, double-stranded RNA-activated protein kinase-like isoform X1 [K16195; EC 2.7.11.1]
- Rbl2 (124966292): retinoblastoma-like protein 2 [K16332]
- Thbs1 (124976726): thrombospondin-1 isoform X1 [K16857]
- E2f1 (124977154): transcription factor E2F1 [K17454]
- Prkcz (124983581): protein kinase C zeta type isoform X1 [K18952; EC 2.7.11.13]
- Col2a1 (124982429): collagen type II alpha [K19719]
- Notch2 (124982689): neurogenic locus notch homolog protein 2 isoform X1 [K20994]
- Notch3 (124968760): Notch 3 [K20995]
- Notch4 (124988287): Notch 4 [K20996]
- Dlg3 (124971893): disks large homolog 3 isoform X1 [K21098]

Name of this pathway: Human papillomavirus infection - Sciurus carolinensis (gray squirrel)
KEGG pathway ncar05165
Class: Human Diseases > Infectious disease: viral

Human papillomavirus (HPV) is a non-enveloped, double-stranded DNA virus. HPV infect mucoal and cutaneous epithelium resulting in several types of pathologies, most notably, cervical cancer. All types of HPV share a common genomic structure and encode eight proteins: E1, E2, E4, E5, E6, and E7 (early) and L1 and L2 (late). It has been demonstrated that E1 and E2 are involved in viral transcription and replication. The functions of the E4 protein is not yet fully understood. E5, E6, and E7 act as oncoproteins. E5 inhibits the V-ATPase, prolonging EGFR signaling and thereby promoting cell proliferation. The expression of E6 and E7 not only inhibits the tumor suppressors p53 and Rb, but also alters additional signalling pathways. Among these pathways, PI3K/Akt signalling cascade plays a very important role in HPV-induced carcinogenesis. The L1 and L2 proteins form icosahedral capsids for progeny virion generation.
